(R,R)-butane-2,3-diol biosynthesis in Silvanigrella paludirubra

Class: Polyol metabolism. Proteins placed by automatic annotation (unreviewed entries).

Other members. Genes: GCL60_12260 (A0A6N6VQS4)
